Cellular respiration > oxidative phosphorylation > ATP synthase complex > assembly > chaperone (ATP10)
Oryza alta, MapMan bin assignment (PLAZA 5.0)

Identifier: 2.4.6.3.1
Parent bin: Cellular respiration > oxidative phosphorylation > ATP synthase complex > assembly

Genes assigned to this bin (2):
- GWHGAZTO082035
- GWHGAZTO032994
